Regulon: TRAES3BF075600040CFD_g targets (part 7 of 11)
Species: Triticum aestivum
Database: PlantRegMap

Genes with the motif in their promoter, continued:
Traes_1DS_05FFE2885, EPlTAEG00000004588, Traes_5BL_312702A58, Traes_6DS_15BC0DE00, Traes_4AL_1436629AB, Traes_5DL_45FA43959, Traes_4BS_F2522401C, Traes_4BL_D5F98BD71, Traes_2BL_525426474, Traes_2AL_09DC3E66B, Traes_2DL_330051E53, Traes_1DL_58E642BD0, Traes_1BL_DCF57144B, Traes_2AL_F1B7B5E4A, Traes_6AS_999DF6AE7, Traes_1AS_A886B2334, Traes_3AL_762B834F8, Traes_1AL_F7D2C31DB, Traes_3AS_855F86851, Traes_4DS_7394D3FBE, Traes_6AL_7E8A1BFBE, Traes_3AS_9CE75153C, Traes_5BL_94C5B581B, Traes_4AL_D3AD24DF3, Traes_6DL_11D060B98,
Traes_6AS_66DA47CC7, Traes_5DL_191C18950, Traes_4BS_86704D7461, Traes_5DL_090EC5EF4, Traes_3B_106795328, Traes_2BL_26EEE5400, TRAES3BF003200140CFD_g, Traes_5AS_5A9CBBAB8, TRAES3BF096800110CFD_g, TRAES3BF090100090CFD_g, Traes_1AS_6328FD27D, Traes_1BL_02E3C19EE, TRAES3BF080100190CFD_g, Traes_4AL_F4C83730F, Traes_4BL_58958C7B9, Traes_7DS_E1A2C94BA, Traes_5BS_55D8701CA, Traes_5BL_175E0D966, Traes_2DL_8A7982964, Traes_6BS_C9EF6F85C, Traes_5DL_83048ED3E, Traes_4BS_BE77F8640, Traes_2DS_3BA30684F, TRAES3BF116200120CFD_g, Traes_6DL_7960654CF,
Traes_5AS_9F681D8F1, Traes_1AL_1FDDEE216, TRAES3BF024300160CFD_g, Traes_1BS_77245353D, Traes_4BS_8A3624C6A, Traes_5DL_B4E921F2C, Traes_4DL_E38E013CD, Traes_4DS_576AD603B, Traes_4BL_ED179D9DC, Traes_5BL_A667C3D92, TRAES3BF087200010CFD_g, Traes_2BS_1BEC3A8D2, Traes_1BS_837A25F65, TRAES3BF090300120CFD_g, TRAES3BF032000060CFD_g, TRAES3BF098900030CFD_g, Traes_1AS_13A38567D, Traes_5DL_881BC0560, Traes_4BL_1EA30BBD8, Traes_3DL_25EDBD913, Traes_6AL_9FD263FF1, Traes_4BL_69193119A, Traes_1AS_8B8D904D7, TRAES3BF089500040CFD_g, Traes_4BL_5DC1FA83D,
Traes_2BS_864AB1284, TRAES3BF064900040CFD_g, Traes_4BS_C9DB42895, Traes_6DL_5E51A202E, Traes_4AL_6B540C95C, Traes_5BL_378490F38, Traes_4DL_64710FAF6, Traes_5DL_A30E1AE9A, Traes_2AL_F90F36ABD, Traes_4AL_19EFE5ECC, Traes_6DL_D75940162, Traes_4BL_320232276, Traes_3B_47C2F5C25, Traes_6DS_97A54468E, EPlTAEG00000002513, Traes_4AS_292B92C84, Traes_5BL_165953983, Traes_1AS_7C15EE1DE, Traes_2DS_207CC9722, Traes_4AS_8C93F1C6E, Traes_2AS_FA7C3D71B, Traes_2AL_7D153BBBC, Traes_5AL_21B15DC54, TRAES3BF069100020CFD_g, Traes_6AS_DF0C82B981,
Traes_3AL_D9ACFD119, Traes_5AS_C3633DDD6, Traes_4DS_78D5A1655, Traes_6AL_EDE705DBA, Traes_2DS_0197D8144, Traes_2DL_A2EAA16B6, TRAES3BF043500050CFD_g, Traes_1DL_629AFB776, TRAES3BF030300040CFD_g, Traes_5DL_A07C14C07, EPlTAEG00000008711, Traes_1BS_5E15FE346, Traes_7BL_2CBA3F098, Traes_1AL_8EF2B803D, TRAES3BF277500020CFD_g, Traes_1AS_E048468BB, Traes_2BL_DD9CF6B84, Traes_4BL_BE1548AB4, Traes_4AL_7D36AEDC8, Traes_4BL_719E8771D, Traes_4BL_DFD8B778D, Traes_2AL_1AD2DDF83, Traes_1DL_4F703A523, Traes_5BL_D73B30487, Traes_4DL_6A47BD98B,
Traes_2AL_E513B22A7, TRAES3BF072300210CFD_g, Traes_1AL_17330E626, TRAES3BF090100050CFD_g, Traes_2DS_0C506F769, Traes_7AS_E79D4E79C, Traes_7AL_32B645073, Traes_2DL_C8939F784, Traes_2AL_649FEA75C, Traes_4DL_AD830FCDB, TRAES3BF073700190CFD_g, TRAES3BF019300130CFD_g, TRAES3BF060600270CFD_g, Traes_4AL_0AE48AA2B, Traes_2DS_8D3BB31F7, EPlTAEG00000002367, Traes_1BL_F3D0D023B, Traes_2DL_C0A63C56C, Traes_1BS_BEFAADF54, Traes_4AL_CCC78A9AB, Traes_4AL_00DB56D41, Traes_6DS_4E1ED9B0E, EPlTAEG00000001463, EPlTAEG00000000054, Traes_4DL_15C81179A,
Traes_4AL_1E9C37327, Traes_5DL_9BB922187, Traes_2AL_A09C30473, Traes_1BL_3701BC0C0, Traes_4BS_288EDB690, TRAES3BF014700010CFD_g, Traes_2DL_D18909E20, Traes_2BS_DD07C2EE6, Traes_6BL_4666DB059, TRAES3BF155100030CFD_g, Traes_1DS_F8B97142D, Traes_5BL_051B31854, Traes_6DL_461005316, Traes_6AL_182D2F90F, Traes_5BL_EF978CACB, EPlTAEG00000008841, Traes_5DL_8B266EC63, Traes_5BL_5EB1D5813, Traes_1BL_337760BBE, Traes_1AS_01578AA9D, TRAES3BF093600120CFD_g, EPlTAEG00000002392, Traes_2BS_44F785754, Traes_1BS_A344E8CC2, Traes_6DS_26310F0F6,
Traes_5DL_D2B6DDD83, Traes_6AL_D0A0EA437, Traes_4BS_43BFC7653, TRAES3BF039600100CFD_g, Traes_2DS_3A7DF6F00, Traes_5DL_029F13A75, Traes_2BS_7F2C6E45A, Traes_7AL_1A21E8798, Traes_3B_DC983057B, Traes_4DL_924E90271, Traes_1AL_463FEC0FC, Traes_1DS_CFBBFD13B, Traes_4AS_145927471, Traes_7DS_B85F1EBBB, Traes_6DL_E3F49A7F9, Traes_6AS_C80062CDC, Traes_4AL_C35DFAE33, Traes_1BS_A64E4F602, TRAES3BF052500020CFD_g, Traes_1BS_D837C1ADC, Traes_5BL_79F05AA0E, TRAES3BF270500090CFD_g, Traes_1AL_BBF76C3B2, Traes_3AS_430183893, Traes_2AL_C81AD8F5E,
TRAES3BF048800020CFD_g, Traes_2BL_181134445, Traes_2BS_2391BA701, Traes_4BL_BB500A981, Traes_2BS_A6B909925, Traes_4BL_3E65ACF2B, Traes_2DS_C83B7F5CF, Traes_3AS_47DAFFD83, Traes_5DS_CD764C0AC, Traes_6BL_138A992CC, Traes_6DL_6184CB344, Traes_1DS_0A028B01A, Traes_1AL_772113B31, Traes_7DL_31110102C, Traes_4BS_F5C8786C6, Traes_1AS_EC8891094, TRAES3BF075400050CFD_g, Traes_2BS_D4CB3FB08, TRAES3BF078400010CFD_g, Traes_1BL_9584CE88D, Traes_5BS_D0F88D077, Traes_4AL_873E4F2F7, Traes_1BS_D3FD8CC9D, Traes_7AS_2BB950094, Traes_5BL_CE86730FB,
Traes_1BL_CCD7CCD33, Traes_1AL_8A49EE8A3, Traes_1AL_0962CB678, Traes_7DL_57C54F1BB, Traes_2BL_ADA6E311B, Traes_5BL_F9F1A4C4F, TRAES3BF002300040CFD_g, Traes_2BS_93A52D43B, Traes_6AS_39A670AE6, Traes_5DS_3CDA32B3D, Traes_2BS_879C9F664, Traes_7AL_D19489EF6, Traes_6AS_760F5B9E1, Traes_1DL_0D1F36AD0, Traes_4AL_1E66EF4F7, Traes_1BL_279FB9942, Traes_4AL_C93A36B92, Traes_1BS_A097EE9C8, Traes_4DL_11DB5BE38, TRAES3BF172000030CFD_g, Traes_4AL_BB3B91394, TRAES3BF024200060CFD_g, TRAES3BF101300020CFD_g, Traes_2BS_1BA4D61A51, Traes_4AL_E47637735,
TRAES3BF008300070CFD_g, Traes_2BS_AF8E6B27A, Traes_6DL_560938816, Traes_1AS_C8A8A4118, TRAES3BF050800050CFD_g, Traes_7BL_5D956D8A3, Traes_7BS_EFEB9CDAE, Traes_2DS_565A57A46, Traes_7AL_726C9C64E, Traes_6AL_CFD285194, Traes_2AL_1E7A00DC5, Traes_2BS_09E83CD48, Traes_4BL_BD339F30B, TRAES3BF064800100CFD_g, Traes_5DL_34C4CB69F, Traes_6AS_3AFC735F7, Traes_4AL_AC4724319, Traes_4BL_A041D950E, TRAES3BF092500010CFD_g, Traes_4BS_D62B1A3EA, Traes_2AL_12C2EA5501, Traes_7AS_7164B14C3, Traes_4DS_BF39ED107, Traes_1BS_493994062, Traes_7BL_946843C47,
Traes_1BL_5EBE999F6, Traes_4BL_2A47728EB, TRAES3BF116200090CFD_g, EPlTAEG00000000339, Traes_6AL_429F63CD2, Traes_1BS_8B72DE72D, Traes_5DL_6C625992B, Traes_5DS_19425E3EE, Traes_1DL_D79FDE483, Traes_7BS_47DF1B591, Traes_6AS_2FC18A5B9, TRAES3BF061400050CFD_g, TRAES3BF003400010CFD_g, Traes_4BS_3ADAEFD0D, Traes_7AL_01C8BD51A, Traes_2BL_A6336460A, Traes_4BS_FD9468964, TRAES3BF151200020CFD_g, Traes_5DL_C1D34947C, Traes_7DS_63A6D2749, Traes_4DS_3F937000A, Traes_4DL_D1E9B5EA4, Traes_4AL_9B60B9843, Traes_5BL_9E98BCB91, Traes_5BL_57554704B,
Traes_2BS_90939D3D0, Traes_1AS_E0769FDD0, Traes_1DL_9D130D406, Traes_5DS_7BAC23027, TRAES3BF134600010CFD_g, Traes_7DL_875C956C1, Traes_6DL_E2931FB0F, Traes_6AL_6DB42F289, Traes_4AS_2BFF0F5E9, Traes_2BL_28FA81451, Traes_6AS_F9770B3A1, Traes_5DL_4211ABEC3, Traes_2DL_5F40C7E14, Traes_4BS_E636A3A3E, TRAES3BF058100050CFD_g, Traes_1AL_60B57FD46, Traes_6AS_C5C7F5158, Traes_6AS_FE95E87E9, TRAES3BF058200060CFD_g, Traes_1BL_FF827FAE21, Traes_2BS_F41EA1AD5, Traes_2BL_B7ADE2DAF, Traes_1AL_F4FE96E3B, Traes_6AL_721FA45E3, Traes_5BL_7FB8945A4,
Traes_5BL_ECACBE171, Traes_6DL_D77071AD3, EPlTAEG00000005526, Traes_4DS_CC043D009, Traes_2AS_B40E689FD, Traes_1DS_6BAB1FC50, Traes_6DL_B09D2132E, TRAES3BF155700080CFD_g, Traes_2DL_33EC63801, TRAES3BF066100090CFD_g, Traes_3AS_B162D30DE, Traes_4DL_7A38599FD, Traes_4AL_8849AE1BC, Traes_2BL_0F7F60E17, Traes_4AL_916C10D30, Traes_4BS_A36683431, Traes_5BL_92BE6033A, Traes_5DS_8471D9E4E, Traes_1BL_36D203BF8, Traes_3B_BCED4A3A4, Traes_4DL_3584DA4C7, TRAES3BF087800030CFD_g, Traes_7DL_34134F82E, Traes_1AL_19817730D, Traes_2BS_9AC70EA61,
Traes_7BS_586D1E6FD, Traes_6BS_F2F4A80AA, Traes_2DL_DF7A9B44B, TRAES3BF070800050CFD_g, Traes_2AL_EA810D197, TRAES3BF093800010CFD_g, TRAES3BF039100010CFD_g, TRAES3BF060500040CFD_g, TRAES3BF035000170CFD_g, TRAES3BF066100070CFD_g, Traes_2BL_C88DA4122, Traes_7DL_ECF3548C6, Traes_2DL_6F77FE808, Traes_2DL_55A36AA24, Traes_2AL_92F9B8139, Traes_7AL_0023B60FD, EPlTAEG00000009674, Traes_7BS_7AE3DC90F, Traes_2BL_8154C9DFE1, Traes_3AS_0EEEC9F94, TRAES3BF015100010CFD_g, EPlTAEG00000006589, Traes_4AL_6B1C0C597, Traes_4BL_44CCF5998, TRAES3BF111600300CFD_g,
TRAES3BF086500070CFD_g, Traes_5BS_FC54F9BEA, Traes_7AS_1236984B4, Traes_7BL_A6732AAAA, Traes_5BL_A2EB26BE0, Traes_5BL_7F0FD1538, EPlTAEG00000000345, Traes_2DS_1A728B7C8, TRAES3BF266400010CFD_g, Traes_4BL_46AF42528, TRAES3BF015600020CFD_g, Traes_4AL_959311BC9, Traes_2AL_450404EA6, Traes_6BS_CD19B82EC, Traes_2DL_B1A94F36F, Traes_6BS_4B763762E, Traes_6AL_96EEAA1AD, Traes_1BL_CC47D67B51, Traes_4DL_BC9D6329D, Traes_1BL_AD11A927F, Traes_1BL_B334830501, Traes_2BS_9A3A0C6E9, Traes_2AL_CCB90DCFE, Traes_4AL_CB8D23679, Traes_4BL_6C9784114,
Traes_2BS_CD6278953, Traes_6BL_A22EF1825, Traes_5AL_8DDD21590, Traes_2AL_2655769B3, Traes_2BS_141C62737, Traes_4AL_EDFBD3F2B, Traes_1BL_F0FD9500F, Traes_4AS_5C5799ED6, Traes_1AL_CD95FCC1F, Traes_2BL_F0DE32695, Traes_2AL_9FBD6EB21, Traes_6AL_78E77529E, Traes_1AL_FBEE851D3, Traes_5BL_1CF603E43, Traes_7DS_FC3851C11, Traes_4DS_2E3691642, Traes_2DS_2BA9E0D54, Traes_1BS_F92958797, Traes_2BS_B8E7189CF1, Traes_5DL_D794C8995, Traes_1DS_CE78BD7E3, TRAES3BF080100050CFD_g, Traes_6AL_C67CDC0B6, Traes_4BS_E81DFDC5A, Traes_2DL_E5188AACC,
TRAES3BF096800150CFD_g, Traes_4DS_4D166CAB5, Traes_1DS_59761BF95, Traes_3AS_85C8DF57C, Traes_7AS_1B650A058, Traes_5BL_86F2EC1B0, Traes_6AL_41117B11A, Traes_5BL_1F502BF71, Traes_4DS_8102D96DE, TRAES3BF009800010CFD_g, Traes_5BL_80841D5CB, Traes_6AL_4BD0D9F29, Traes_2DL_26B9C5124, TRAES3BF008800030CFD_g, Traes_2AL_4EB7858AB, Traes_4DL_219967A99, Traes_5BL_7EBF3175A, EPlTAEG00000005900, Traes_4BS_75D8206D0, Traes_1BS_0BC4AEF86, Traes_1DL_264049256, Traes_5BL_B7EEBA1BA, TRAES3BF007400080CFD_g, Traes_4DS_256AB6665, Traes_5BL_E175CF194,
Traes_2AL_D6F52AD28, Traes_7AL_A71877D6D, Traes_1AS_DC73D9CFE, Traes_1AS_19878269E, Traes_4AS_71D646704, TRAES3BF103100040CFD_g, Traes_1AL_206AE5B76, Traes_6DS_906717384, Traes_2DS_709563C22, Traes_5DL_6493620F2, Traes_6AL_E54708BB8, Traes_6DS_0515A0974, Traes_6AL_BFEEFB9EF, Traes_7BL_66B8BCA40, Traes_4BS_CA5BAEA4C, Traes_2AL_5D1EF96F1, Traes_2AS_BAD28E539, Traes_6BL_E9A48756F, Traes_6AS_8119B6846, Traes_5BL_9046F840E, Traes_4DS_B1A4FC5AD, Traes_2BS_8684E0E15, Traes_7DL_8531B012A, Traes_7DL_930094B08, Traes_2DL_98B2CF28A,
TRAES3BF089600040CFD_g, Traes_6BL_7566CB70B, Traes_4DL_40ED99847, Traes_1BS_8A628FBB0, TRAES3BF036000140CFD_g, Traes_7DS_016F8E2EA, Traes_5BS_F5CC380DC, Traes_2BS_C6941CC6A1, Traes_2BL_452C84963, Traes_7DS_649C86819, Traes_4BL_CF4451CAA, Traes_7AS_96CEAC192, TRAES3BF067200010CFD_g, Traes_7DL_705BA7CDD, Traes_7AS_7D84AE46E, Traes_4DS_429FC4B42, TRAES3BF041100010CFD_g, Traes_1AL_F72809737, TRAES3BF060600140CFD_g, Traes_2AS_43F1E3236, Traes_7AS_DCD4FD77A, TRAES3BF077500010CFD_g, TRAES3BF015500060CFD_g, Traes_6BL_F62A3D668, TRAES3BF020100030CFD_g,
Traes_1DL_6D922B8C6, Traes_2AS_9D40BC062, Traes_4BL_606BED645, Traes_2BL_FBE44B7D9, Traes_2AL_FBCB08F56, Traes_7AL_3C02C0206, Traes_5BL_295EE93F9, Traes_1AS_0A0B15F17, TRAES3BF058700100CFD_g, Traes_4AL_2F0A772941, Traes_2DS_6B79F7E51, Traes_1AL_6456AAD54, TRAES3BF076300020CFD_g, Traes_4DS_5BA9850BC, Traes_4AL_2A5DEA0BB, Traes_4DS_683D45495, Traes_1BL_C87C08CEE, TRAES3BF062500090CFD_g, Traes_2DS_6E24A6653, TRAES3BF116800050CFD_g, Traes_5BL_D6AED3D85, Traes_5DL_B05388270, Traes_2AL_656A4FB33, Traes_2BS_5E7287209, TRAES3BF116200100CFD_g,
Traes_6DS_A68DC61AF, Traes_7BL_06035D6F4, Traes_6AL_D9048CBB3, TRAES3BF062500070CFD_g, Traes_4DS_902F07C90, Traes_2DL_0C5C34696, Traes_6AS_5A2E2A058, Traes_5BL_2917941A9, Traes_6DS_C7369E834, Traes_2DS_508DEDCC5, EPlTAEG00000000382, Traes_7DL_BFA6C84D4, Traes_6AS_4F739DE3F, Traes_2BL_7B50D9C87, TRAES3BF161700020CFD_g, Traes_4AL_D654726DA, Traes_7AS_ABFC3C7E2, Traes_7AS_357FE98BE, Traes_4BS_C94A8CDA2, Traes_5AS_74D14BE25, Traes_1DS_CCF821058, Traes_2DL_CE97C1E31, Traes_1AL_BD1DBD0DA, TRAES3BF068900030CFD_g, Traes_7DS_F5C717413,
Traes_5BL_9D3756802, Traes_6DL_F65A319B4, Traes_5BL_61696A035, Traes_2AS_A9F768C2B, Traes_6DL_9B3F464C91, TRAES3BF177200020CFD_g, Traes_2BL_354F33780, Traes_4BS_A971C000D, Traes_5DL_D7E01DE5D, Traes_4DS_C08427091, Traes_2DS_3E1E542CE, Traes_2AS_C9478383B, Traes_4AL_C5D0CF406, Traes_2BS_CD4852A93, Traes_2BL_A8ADC3CFB, Traes_7AL_C0947EE39, Traes_2BS_05D4EF663, Traes_2BL_23A873816, Traes_7DS_22CCC8B31, Traes_5DL_3CE28EBD4, Traes_5BL_C3F3A871A, Traes_7DL_583DF017B, Traes_5DS_71791B9AB, Traes_1BL_92756E39D, Traes_6DS_BF71C1557,
Traes_7DL_4ABBF0B9B, Traes_2BS_4288624B8, Traes_4DS_AFB45548E1, Traes_1AL_BF8F944292, Traes_5BL_43BC70A681, Traes_4DS_B4CD44FDE, Traes_6AL_FA5BEA383, Traes_7DL_6616B4BA3, Traes_2AL_1883527BF, Traes_3B_2FE27D408, TRAES3BF096800050CFD_g, Traes_5BS_9DF49D4F4, Traes_7BL_008C00447, TRAES3BF011700040CFD_g, Traes_4DL_96C2C7CB4, Traes_1BL_13E2A6068, Traes_2BL_78A2BAD13, Traes_7AS_13B014806, Traes_5BL_0FC14FBC5, TRAES3BF267200010CFD_g, TRAES3BF054300010CFD_g, Traes_2DS_D20C21276, Traes_2AL_F9D41513C, Traes_6BL_AE30312EA, Traes_1AS_DC6B18EE0,
Traes_1AL_5219963C8, TRAES3BF060400030CFD_g, Traes_2AL_F1E89334D, Traes_6AS_CF374995B, Traes_2AL_3808C9EC7, TRAES3BF116200170CFD_g, Traes_5BL_C2D4F19B1, Traes_1AL_95E812A04, Traes_5BS_3A28D084B, Traes_5DL_87F629116, Traes_2AL_66E4C5E54, Traes_6DS_0344ECC33, Traes_5BL_9B9753F82, Traes_4BS_829218458, Traes_7DL_98FC4C336, Traes_2AL_0525A6420, Traes_1AS_6C0EACB05, Traes_3AS_6471FC3A2, Traes_7AL_135129885, Traes_2BL_22F5E46DC1, Traes_2AL_771E5F392, TRAES3BF086600020CFD_g, Traes_7DL_E960C9C81, Traes_2BL_00AE7566B, TRAES3BF052700190CFD_g,
Traes_1BL_D3E2887F4, Traes_4AL_D98315929, Traes_5AS_372724942, Traes_7AS_6EB9366BA, Traes_2BL_BA71DD685, Traes_2BS_0A2A3B549, Traes_5DS_D1FCA9D72, Traes_2DS_DE678DC0D, Traes_5DL_7E789B13F, Traes_2BL_C75302233, EPlTAEG00000007671, Traes_4AL_BC3EC33D9, TRAES3BF063600130CFD_g, Traes_6DL_6442754B1, TRAES3BF027700200CFD_g, Traes_2DS_97BDB0BA7, Traes_4AS_6C1B9424E, Traes_6DL_FAD59E515, Traes_2BL_B1B2125A0, Traes_1AS_DD07B3E27, Traes_5DL_5E42F5410, Traes_4AS_B7BC684B6, Traes_2DL_C29002F6A, Traes_6DS_2249907AB, Traes_7DL_A773A64E2,
Traes_4AL_53A44620C, Traes_4BS_86CF1C4C6, Traes_2AL_E427F282A, Traes_4BS_BE3874083, EPlTAEG00000008622, Traes_2AS_4C4190DEB, Traes_1DS_B5F4582B9, Traes_1DL_4A8BEE1B9, Traes_4BS_3AA0E725F, Traes_5DS_0B17FFD55, Traes_5BL_98D063967, Traes_1BL_2B5FBD5D8, Traes_5BL_08FFB5ABF, Traes_6AS_71E2F7AA0, Traes_4BS_93E76D6AE, Traes_2AL_093547C61, Traes_1AL_00DE5195E, Traes_4BL_29D288B35, Traes_3DS_DC413B7B8, Traes_2BL_5CF7B7FB3, Traes_7BS_8C9735C60, Traes_6AL_598053351, Traes_5BL_0557FABF5, Traes_7AS_6E9879135, Traes_1AL_881882915,
Traes_1AS_CED09577C, Traes_5BL_DD710433A, Traes_2DL_8AB4895C2, Traes_4BS_8C6ADCEDA, Traes_4DL_A4CDC339B, Traes_7DL_EA4E031BE, Traes_6AS_29B3E9858, Traes_4AS_B1DE7ABF8, Traes_1AS_14200F658, Traes_1BS_B569F06A2, TRAES3BF097300060CFD_g, Traes_4BS_7C5DDB3F8, Traes_6DL_53A9BA9CD, Traes_5AL_F81165918, TRAES3BF026500160CFD_g, TRAES3BF031200070CFD_g, TRAES3BF035500010CFD_g, Traes_2BS_857F08A1F, TRAES3BF010400050CFD_g, TRAES3BF065400220CFD_g, Traes_1AS_5E22B8694, Traes_4BS_B835EB7F8, TRAES3BF272500030CFD_g, TRAES3BF084700020CFD_g, Traes_5BS_B5A6A3EF7,
TRAES3BF009500020CFD_g, Traes_4AL_B4D6FEA07, TRAES3BF117100120CFD_g, Traes_6AS_EFA364140, Traes_2BL_6C8FFBC67, Traes_3AS_6D6ECD59F1, Traes_5DL_1ACABB818, Traes_2BL_FA727026F, Traes_2DL_A4E7299EA, Traes_4BS_470D88AD3, Traes_2BL_D5156A4A5, Traes_5BS_837C05E47, TRAES3BF013300070CFD_g, Traes_5BS_C2ECA1414, TRAES3BF112800040CFD_g, Traes_2BL_E05B3FEF1, Traes_6AL_25E0D628A, Traes_1AS_6091B56C7, Traes_7AS_0696B899B, Traes_7DL_946F0EBBA, Traes_7DL_367617F2C, Traes_1AL_F45DFE925, Traes_4AL_4DD2D3F7B, TRAES3BF036800010CFD_g, Traes_6BL_7D78C7CEC,
Traes_3AL_33F4169A7, Traes_4AL_745DC8B9E, Traes_7BS_E5BB06A40, TRAES3BF023400050CFD_g, Traes_5BS_4B7CBAE3F, Traes_6DS_A170D5BF1, Traes_7DS_C8737E46F, TRAES3BF000900050CFD_g, Traes_5DL_BE544F15F, Traes_5DL_5793710EC, Traes_6DL_E1CEB78EC, TRAES3BF079700060CFD_g, Traes_2BS_08D23C368, Traes_5BL_4DFC096CB, Traes_2DL_8A31C648D, Traes_1AS_22FFA416C, Traes_7DS_D2378E14E, Traes_5BL_E87471CC0, Traes_3AL_832FDE0B1, TRAES3BF101100080CFD_g, Traes_7DL_B4BF30CFB, Traes_5DS_66E5D2F6D, Traes_6AL_5537AC81D, TRAES3BF171500060CFD_g, Traes_2BL_2FA9E1893,
Traes_5DS_CA7EFFF42, TRAES3BF070800010CFD_g, Traes_6DS_910786AEE, Traes_7BL_5F85DB363, Traes_1DL_42AF2107B, Traes_1BS_DD55B7D8F, Traes_7DL_B4E9B35781, Traes_4DL_358391ABE, Traes_5BL_85E599AA7, TRAES3BF092000050CFD_g, TRAES3BF034700060CFD_g, Traes_7AL_96FC42415, Traes_5AS_A60E23BBC, TRAES3BF109300040CFD_g, Traes_2BS_FCAE30BFE, Traes_4BL_7DA2E017F, Traes_2AL_B36E3E2FB, Traes_4BS_0D2EA290D, Traes_1DS_7ABD11F63, Traes_1BL_77B1D9FCE, TRAES3BF051300040CFD_g, TRAES3BF034800050CFD_g, Traes_1BL_32506F819, Traes_2BL_DEDF6F43D, Traes_2DL_F483F3232,
Traes_7DL_7BE12F3A0, Traes_1BS_93B1F7653, Traes_3AL_A9A981DF6, TRAES3BF024700340CFD_g, TRAES3BF091500030CFD_g, Traes_6AL_697008F53, TRAES3BF114800020CFD_g, Traes_2DL_3E827C45E, TRAES3BF066900020CFD_g, Traes_4AL_A710BA481, Traes_2DS_F587C0ACF, Traes_7BL_5ACD759FC, Traes_4BL_60B65DD40, Traes_1BL_722C8BEE9, Traes_7BS_09B890DD6, TRAES3BF093900040CFD_g, TRAES3BF056400020CFD_g, TRAES3BF096900170CFD_g, Traes_2DL_87C49BA7B, TRAES3BF015400010CFD_g, Traes_7AS_4E245584B, Traes_2AS_D174E2DAE, Traes_6AS_D6F29FCB0, Traes_2BL_8CC2AF817, Traes_5DL_A4599E8A7,
Traes_4AL_C04AC0228, Traes_4DL_F720BB476, TRAES3BF099900070CFD_g, Traes_1BL_7D3BEB0D8, Traes_5DL_FF663029A, Traes_6DL_EA7153F7A, Traes_6DL_3374D6905, TRAES3BF091100140CFD_g, Traes_2AS_0F1982A81, Traes_2AS_0E71C03FD, Traes_6DL_3B2EE54E4, Traes_7AS_DECB8080D, TRAES3BF090800030CFD_g, Traes_7BS_6A74B7E2B, Traes_1DL_3153881C6, Traes_5DL_08F2AD003, Traes_5DL_309650024, Traes_6AS_F5840902A1, TRAES3BF059100010CFD_g, Traes_4BS_5CDD3FB35, Traes_4AL_950BBBFA8, Traes_7AL_518330B7E, Traes_4BS_246DF1F56, Traes_7DL_DFECD09C2, TRAES3BF086400020CFD_g,
Traes_1BL_27CE533B7, Traes_3B_C428452D2, TRAES3BF155700010CFD_g, Traes_2BS_64F2FD5E21, TRAES3BF113200140CFD_g, Traes_2DL_98A89F771, TRAES3BF273100010CFD_g, Traes_1AL_8714A6D32, Traes_2DS_7953B370A, Traes_4DS_2E360F981, TRAES3BF052200030CFD_g, Traes_2AS_9ED98D871, Traes_2DL_8EA60A813, Traes_7DS_95583CEA0, Traes_4BL_CA75218B5, Traes_5BL_CB576F25B, Traes_5DL_C48FC795E, Traes_4AL_DDFD0B441, Traes_4AL_DD3610FC1, Traes_2BL_B2B82F68A, Traes_2BL_EA2B95CF0, Traes_6AL_D11B1B132, Traes_4AS_669BAF6C7, Traes_6BS_678D90F4F, Traes_5BL_AF594CF74,
Traes_4AL_B953F3BFF, Traes_6AS_FB2709E0E, Traes_5DS_8C81EDC02, Traes_7DL_2E248FD67, Traes_3DL_5E12422AD, Traes_2BS_CA64D790B, Traes_2BS_7CBF55D5C, Traes_4BL_674E6B910, Traes_6AS_A06E89362, EPlTAEG00000005453, Traes_5BL_FE2CADC31, TRAES3BF052700370CFD_g, Traes_7DL_FCD7F6E8A, Traes_2AL_2E390C164, Traes_3DS_7F913AD2A, Traes_5DS_2B00024EF, TRAES3BF034300010CFD_g, Traes_5BL_E60B4121F, Traes_3DS_676262AEC, Traes_1DL_7F44E3B8D, TRAES3BF261600010CFD_g, Traes_1BS_A4FD92A76, Traes_2AS_72EC97B33, Traes_5DL_4E67E0243, TRAES3BF040000010CFD_g,
Traes_2BL_638E108B8, Traes_6DL_42BD5F486, Traes_1AS_8291AB55F, Traes_5BL_DE1B9668E, Traes_6DS_82E1E85A4, TRAES3BF160000010CFD_g, Traes_6DL_557D70172, Traes_5DS_6E33F5034, Traes_2BS_BC9A785AC, Traes_6DS_55790D2FA, TRAES3BF169000110CFD_g, Traes_7AS_3EA2B7307, Traes_6BL_07A594727, Traes_1BL_CF0FA226A, Traes_2AS_8CD0CD129, Traes_5BL_A43ED51BA, Traes_4DS_07F394006, Traes_4DS_DA082A1EE, Traes_4AL_267FD0D43, Traes_2DL_FFC75650C, Traes_4AL_0698C0D39, Traes_5DL_53C2BB8B9, Traes_1BS_101332870, Traes_2AL_81B7E39E8, Traes_2BS_5B8D5C3B31,
Traes_7AL_A7C5F0C23, Traes_4AL_C9430F2A2, Traes_7AL_1B1FBCDE4, Traes_5BL_A0A0A5F56, TRAES3BF094400150CFD_g, Traes_4DL_32718AB6C1, Traes_7AS_0F019FB93, Traes_1DS_30AD24C13, Traes_2BL_F9003E10F, Traes_4AL_F482AAA88, Traes_3AS_C348FEA70, TRAES3BF118100040CFD_g, EPlTAEG00000006061, Traes_2BS_A056B5F02, Traes_2AL_BC7774554, Traes_5BL_F91558953, Traes_1BS_544D2707F, Traes_1DS_6B00100D9, Traes_5BL_58C4A08F1, Traes_6AS_0D50E58F7, Traes_5BL_6FE9DCDA2, Traes_6DL_9AA5F2917, Traes_1AL_E7144546E, Traes_2BL_9A03A2029, Traes_5BS_9FE1E88B8,
Traes_2DL_873EA2131, Traes_2BS_582108B07, Traes_3AS_7D9D9AC60, TRAES3BF039400060CFD_g, Traes_2BL_62EEAC62E, TRAES3BF077600110CFD_g, Traes_2AL_9389AA77E, TRAES3BF007400090CFD_g, Traes_2BL_8F1E5D5D9, Traes_1DS_89E48DFE21, Traes_4AS_0A6EA57C3, Traes_6AL_E07B40D77, Traes_7DL_372817469, Traes_4AL_53D184BC0, Traes_2BS_AE51B02ED, EPlTAEG00000003485, Traes_7DL_484C46187, Traes_5DL_FCF08AEA6, Traes_2DL_4E8060EC3, Traes_1DS_847CB932B, Traes_5BL_F194010C6, Traes_4BL_9302B2EF7, Traes_5DL_4C8A4AD20, TRAES3BF040500060CFD_g, Traes_5BS_CB4AE11A5,
Traes_6DL_865644EC4, TRAES3BF099900050CFD_g, Traes_5BL_F770B58BC, TRAES3BF159700020CFD_g, Traes_4BS_84F2FB1CF, Traes_7DS_5AD04A033, Traes_7DS_7254A96B4, Traes_1BL_C21B7C658, TRAES3BF030100120CFD_g, EPlTAEG00000006320, Traes_7DL_916158863, Traes_1DL_A13A0A18B, Traes_6DL_11374490D, TRAES3BF040500070CFD_g, Traes_7DS_508D51ADF, Traes_7AS_E1FB41361, Traes_2AL_1E2B26B7F, Traes_6DL_5256CC04C, TRAES3BF010400040CFD_g, Traes_4AL_E8EEC0D6E, TRAES3BF072300150CFD_g, Traes_6DL_535521683, TRAES3BF029000030CFD_g, Traes_6AL_1798313E2, Traes_7AS_F4CB56A84,
Traes_4BL_4CDA94F8D, TRAES3BF057600070CFD_g, EPlTAEG00000000927, Traes_7BL_387CF8772, Traes_5BL_F8D25EED7, Traes_1DS_5834A7E14, TRAES3BF102200100CFD_g, Traes_1DL_5CA3F2E9A, Traes_1BS_BE794E14E, Traes_2AL_1B2CC9926, Traes_5BL_8FD3E826D, TRAES3BF011700020CFD_g, Traes_4AL_DE5B25940, Traes_2BL_EDCA7BB08, EPlTAEG00000003447, Traes_1BL_D91E75329, Traes_5BL_7AE04C6B2, Traes_2BL_E475B6AE6, Traes_4DL_D2423513A, TRAES3BF146700020CFD_g, Traes_3B_A5EC14904, Traes_2AS_491C46A66, TRAES3BF075400020CFD_g, Traes_7BL_7A3E02172, Traes_6AL_14C1A0B4D,
Traes_7DL_162505318, Traes_5AL_865411218, Traes_4AS_B2CDBFB54, Traes_7DL_694BF3DCD, Traes_2DS_2A74B044A, Traes_1BL_C4FF9CC68, Traes_6AS_181B67D3F, TRAES3BF094000050CFD_g, Traes_5AS_946254F01, Traes_4DL_78DC0991D, Traes_7AS_FD24971A9, Traes_2BS_1D7467EEB, TRAES3BF026200170CFD_g, Traes_6DL_0E50C67C2, Traes_7DL_99BD3E65A, Traes_3B_420994D45, Traes_5DL_9FF019AD31, Traes_2AL_AC14A6352, Traes_6DL_17B0784C6, Traes_1AS_B1DE9E844, Traes_4BS_2C8D59BE2, Traes_2DS_9F0271D1E, Traes_5BS_92E784CCA, TRAES3BF058900030CFD_g, Traes_2AL_099EF44B3,
Traes_5DL_DBCE03B4F, Traes_4DS_BB4FCE298, Traes_5BL_70D2485B2, Traes_5BL_9DD83DB7C, Traes_4DL_2EC39B4F3, Traes_7AS_C67EDE227, Traes_6AS_8DED30A62, Traes_4AL_033F928BC, Traes_5DL_B9FA8B372, Traes_3B_31B417ECF, Traes_2AL_92B6B30FD, Traes_1AS_3DBFFE409, Traes_2BL_73460D0ED, Traes_2AL_AD5CC7BD0, TRAES3BF100100020CFD_g, Traes_6AS_F47C7B79C, TRAES3BF110300010CFD_g, Traes_3AL_E2FB8306F, Traes_7DL_2811F745F, Traes_2BL_4D27226C7, TRAES3BF012800080CFD_g, Traes_4DL_98291F88B, Traes_4AL_3D689F240, Traes_2AL_6FF43A0FD, Traes_2BL_C79272274,
Traes_2BS_1121B9F36, Traes_5DS_744DF4EE7, TRAES3BF116200080CFD_g, Traes_7DS_D38CCBA0B, Traes_2AL_2EC22F658, Traes_1BS_3478EC7C9, Traes_7DS_0536E73E5, Traes_7BL_69CD9E49D, Traes_6BL_0991C0FA9, Traes_1DL_C6FEABAC0, Traes_6DS_F765D4B5E, Traes_6DS_0B368B45D, Traes_1BL_B7C41EBAD, Traes_4AS_9089F11EC, Traes_3DS_C954116EB, Traes_2AL_454CA0D8A, Traes_4BL_CFD682460, Traes_4AL_3A456F2AB, Traes_6DL_D0622E217, TRAES3BF037500060CFD_g, Traes_4AL_9F74E0398, Traes_2AL_68BEAD379, Traes_3DL_9BEB04F72, Traes_6DL_39276DDB6, TRAES3BF089600100CFD_g,
Traes_5DL_9FC8D3ECC, TRAES3BF048200060CFD_g, Traes_1BS_85E907491, Traes_4DL_C2FE9C3EB, TRAES3BF096800020CFD_g, Traes_7DL_8715EA9EA, TRAES3BF101800010CFD_g, TRAES3BF100300010CFD_g, Traes_2AS_15593A369, Traes_4BL_29D8171E0, Traes_3AS_29C0BF60A, Traes_5DS_B04BA1D95, Traes_2DS_47717E715, TRAES3BF022100020CFD_g, Traes_7AL_31F62D142, Traes_7AL_893DEB3EB, Traes_6AS_27DE86D331, EPlTAEG00000000428, Traes_2DL_319B0D01E, Traes_2BL_09A0F0D2D, Traes_4AL_20224E98A, Traes_4DS_7A016C2E4, Traes_6AS_DF6C22BF3, Traes_5AS_FD1863030, TRAES3BF266000010CFD_g,
Traes_7AL_94E986FD4, Traes_4DL_15F16EE22, Traes_3B_75132027B, Traes_1BL_F85EBA07F, Traes_6AL_E9A292FCD, Traes_1AL_323AE5FA3, Traes_2AS_49C5C9B63, TRAES3BF099000060CFD_g, Traes_4AS_9F4E1225F, Traes_6BS_0AB25036B, Traes_5BL_894A998F4, TRAES3BF093700080CFD_g, Traes_6DS_2D4C9B4C6, Traes_4BS_378D50E48, Traes_2AS_B1012274C, Traes_7AL_0D8CE421C, EPlTAEG00000007801, Traes_5BS_4DE52F9BA, Traes_7DS_342F25C32, Traes_5DL_537AB8CB6, Traes_5DL_E46C0C9B8, Traes_1DS_A26E0003D, Traes_4AL_3FEBACE36, Traes_2BL_512057102, Traes_6AS_B9DFFE5A6,
Traes_1AL_A1B30A10E, Traes_2BL_FEE68EF64, TRAES3BF030000020CFD_g, Traes_4BL_2C38E2846, Traes_5BL_59BE4EDC4, Traes_4DL_19DC0CA31, Traes_7DL_172D6175A1, Traes_1BS_7DB9FF03C, TRAES3BF092300010CFD_g, Traes_1BL_A1C56B355, Traes_2AL_FCACEE2AC, Traes_2BL_29976CB3E, Traes_5BL_0B54676EF, Traes_7AS_74AE4AC80, Traes_5DL_CF299BAA0, TRAES3BF104500010CFD_g, Traes_2BS_F5C1FCE3C, Traes_4BS_586BB4FEC, TRAES3BF074200070CFD_g, Traes_4BS_A6580A2A2, Traes_6AL_2A1DD517B, Traes_6AS_0F9042D13, Traes_5DS_44A8E7C76, Traes_1BL_12E37FACA, Traes_2BS_999491428,
Traes_2DS_FCB7B6219, TRAES3BF116200240CFD_g, Traes_2DS_171789786, Traes_7BL_9EC5EE4F6, Traes_2AL_C97ED96AA, Traes_7AL_44086C56B, Traes_4BS_9765C2234, Traes_2DL_1748757C2, Traes_1AL_90BF0232D, Traes_5BL_8F67396AE, Traes_7AL_D6ABF4994, Traes_2DS_86F47AEE8, Traes_6AL_895062375, Traes_1AL_97D8569EA, Traes_6AL_288540CF3, TRAES3BF032000170CFD_g, TRAES3BF046300210CFD_g, TRAES3BF037600010CFD_g, Traes_4BS_2EE4988CD, Traes_2BS_C8843DDB4, TRAES3BF010600170CFD_g, Traes_1DL_0B2F8C935, TRAES3BF177000010CFD_g, Traes_6AS_97F4D73A5, Traes_4DL_7631507C0,
Traes_1DL_00FB1B359, Traes_4AL_178F2A0DB, Traes_4AS_0E668DF0C, Traes_1BL_FD7FF84B6, Traes_2DS_2D338655D, Traes_1DS_C6A3C1012, Traes_5BL_A3C5D7C90, Traes_1AL_ABE93C8E7, Traes_4DS_57DB07848, Traes_4BL_7AF4C0292, Traes_2DS_DF1680D79, Traes_6DL_38B41C198, Traes_2AL_22EFC1256, Traes_5BL_FDF866849, Traes_5BS_8D0EB1F46, Traes_1AL_7B509569F, Traes_4BL_06F78B23C, Traes_5DL_257985502, EPlTAEG00000003141, Traes_2BS_E2D8C5700, Traes_5BL_D4483BD21, Traes_2BL_5B0460EA4, Traes_6AL_E6FB667C12, Traes_5DL_6F9693CD8, TRAES3BF082500070CFD_g,
Traes_4DS_6A142BDDB, Traes_6AS_0D1F36AD0, Traes_5BL_555B1EDC3, Traes_7DL_BD4912513, Traes_4BL_A5D686575, Traes_5BL_36467B9A4, Traes_3AS_F430E3873, Traes_7DL_85BB95C01, Traes_5DS_BB37DD47C, Traes_7DL_3940B9F17, TRAES3BF028500070CFD_g, TRAES3BF078700070CFD_g, Traes_2AS_FE3FAFAE1, Traes_2BL_255DCDBDE, Traes_1BS_0067D0120, Traes_2BL_7F44259A3, Traes_7DS_201B0FA05, Traes_4AS_A254D5597, Traes_2AS_E826C62BB, Traes_7AS_87D068627, Traes_2BL_245E6645A, Traes_6AS_4F1B79892, Traes_1BL_5F5FD0364, Traes_5AL_4DD7CE4AD, Traes_4DL_55503B3CD
